A KEGG organism pathway
Organism: Pediococcus siamensis (Prokaryotes > Bacteria > Bacilli > Pediococcus)
The steps and any description are KEGG's general ones. This genome's genes are matched to them by orthology.
Only part of this genome's gene assignments is listed here.

[Genes]
atpB (ACLJJ6_02995): F-type H+-transporting ATPase subunit a [K02108]
atpE (ACLJJ6_03000): F-type H+-transporting ATPase subunit c [K02110]
atpA (ACLJJ6_03015): F-type H+/Na+-transporting ATPase subunit alpha [K02111; EC 7.1.2.2, 7.2.2.1]
atpD (ACLJJ6_03025): F-type H+/Na+-transporting ATPase subunit beta [K02112; EC 7.1.2.2, 7.2.2.1]
atpH (ACLJJ6_03010): F-type H+-transporting ATPase subunit delta [K02113]
ACLJJ6_03030: F0F1 ATP synthase subunit epsilon [K02114]

The pathway described above: Oxidative phosphorylation - Pediococcus siamensis
KEGG pathway psis00190
Class: Metabolism > Energy metabolism

[Modules complete in this genome]
F-type ATPase, prokaryotes and chloroplasts (M00157)
